UDP-alpha-D-glucuronate biosynthesis in Streptomyces paludis

Class: Nucleotide-sugar biosynthesis. Proteins placed by automatic annotation (unreviewed entries).

Sub-pathway: UDP-alpha-D-glucuronate from UDP-alpha-D-glucose
Step 1 of 1: UDP-glucose 6-dehydrogenase (EC 1.1.1.22). Genes: DVK44_11290 (A0A345HNC1), DVK44_34140 (A0A345HZ15)
  UDP-alpha-D-glucose + 2 NAD(+) + H2O = UDP-alpha-D-glucuronate + 2 NADH + 3 H(+) [RHEA:23596]
